Thhalv10002799m.g targets
Eutrema salsugineum, PlantRegMap

Method: promoter scan with the factor's binding motif, no further support

Genes with the motif in their promoter (222):
Thhalv10000004m.g, Thhalv10000023m.g, Thhalv10000202m.g, Thhalv10000417m.g, Thhalv10000505m.g, Thhalv10000547m.g, Thhalv10000611m.g, Thhalv10000938m.g, Thhalv10001086m.g, Thhalv10001088m.g, Thhalv10001215m.g, Thhalv10001223m.g, Thhalv10001262m.g, Thhalv10001542m.g, Thhalv10001669m.g, Thhalv10001722m.g, Thhalv10001835m.g, Thhalv10001849m.g, Thhalv10002152m.g, Thhalv10002184m.g, Thhalv10002275m.g, Thhalv10002334m.g, Thhalv10002409m.g, Thhalv10002583m.g, Thhalv10002602m.g,
Thhalv10002760m.g, Thhalv10002830m.g, Thhalv10002892m.g, Thhalv10003025m.g, Thhalv10003161m.g, Thhalv10003238m.g, Thhalv10003348m.g, Thhalv10003351m.g, Thhalv10003363m.g, Thhalv10003476m.g, Thhalv10003630m.g, Thhalv10004060m.g, Thhalv10004166m.g, Thhalv10004316m.g, Thhalv10004336m.g, Thhalv10004788m.g, Thhalv10005342m.g, Thhalv10005722m.g, Thhalv10005793m.g, Thhalv10005949m.g, Thhalv10006280m.g, Thhalv10006465m.g, Thhalv10006802m.g, Thhalv10006912m.g, Thhalv10006945m.g,
Thhalv10006948m.g, Thhalv10007051m.g, Thhalv10007074m.g, Thhalv10007105m.g, Thhalv10007232m.g, Thhalv10007318m.g, Thhalv10007438m.g, Thhalv10007444m.g, Thhalv10007496m.g, Thhalv10007558m.g, Thhalv10007591m.g, Thhalv10007607m.g, Thhalv10007705m.g, Thhalv10007897m.g, Thhalv10007913m.g, Thhalv10009092m.g, Thhalv10009330m.g, Thhalv10009511m.g, Thhalv10009556m.g, Thhalv10009662m.g, Thhalv10009782m.g, Thhalv10009885m.g, Thhalv10009977m.g, Thhalv10010233m.g, Thhalv10010422m.g,
Thhalv10010424m.g, Thhalv10010465m.g, Thhalv10010610m.g, Thhalv10010965m.g, Thhalv10011032m.g, Thhalv10011052m.g, Thhalv10011228m.g, Thhalv10011330m.g, Thhalv10011381m.g, Thhalv10011514m.g, Thhalv10011752m.g, Thhalv10011754m.g, Thhalv10011810m.g, Thhalv10011882m.g, Thhalv10011954m.g, Thhalv10012004m.g, Thhalv10012140m.g, Thhalv10012157m.g, Thhalv10012224m.g, Thhalv10012266m.g, Thhalv10012324m.g, Thhalv10012495m.g, Thhalv10012549m.g, Thhalv10012894m.g, Thhalv10012981m.g,
Thhalv10013016m.g, Thhalv10013153m.g, Thhalv10013340m.g, Thhalv10013440m.g, Thhalv10013495m.g, Thhalv10013505m.g, Thhalv10013645m.g, Thhalv10013671m.g, Thhalv10013707m.g, Thhalv10013724m.g, Thhalv10013994m.g, Thhalv10014065m.g, Thhalv10014113m.g, Thhalv10014366m.g, Thhalv10014614m.g, Thhalv10015262m.g, Thhalv10015310m.g, Thhalv10015514m.g, Thhalv10015581m.g, Thhalv10015590m.g, Thhalv10015726m.g, Thhalv10015771m.g, Thhalv10015774m.g, Thhalv10015913m.g, Thhalv10016196m.g,
Thhalv10016267m.g, Thhalv10016615m.g, Thhalv10017097m.g, Thhalv10017234m.g, Thhalv10017240m.g, Thhalv10017377m.g, Thhalv10017696m.g, Thhalv10017697m.g, Thhalv10017747m.g, Thhalv10018283m.g, Thhalv10018303m.g, Thhalv10018353m.g, Thhalv10018398m.g, Thhalv10018415m.g, Thhalv10018660m.g, Thhalv10018666m.g, Thhalv10018804m.g, Thhalv10018870m.g, Thhalv10018942m.g, Thhalv10018988m.g, Thhalv10019296m.g, Thhalv10019325m.g, Thhalv10019419m.g, Thhalv10019861m.g, Thhalv10020050m.g,
Thhalv10020184m.g, Thhalv10020360m.g, Thhalv10020423m.g, Thhalv10020498m.g, Thhalv10021051m.g, Thhalv10021120m.g, Thhalv10021415m.g, Thhalv10021485m.g, Thhalv10021740m.g, Thhalv10021758m.g, Thhalv10022003m.g, Thhalv10022078m.g, Thhalv10022401m.g, Thhalv10022480m.g, Thhalv10022508m.g, Thhalv10022943m.g, Thhalv10023081m.g, Thhalv10023152m.g, Thhalv10023231m.g, Thhalv10023277m.g, Thhalv10023657m.g, Thhalv10023758m.g, Thhalv10023778m.g, Thhalv10023844m.g, Thhalv10023851m.g,
Thhalv10023894m.g, Thhalv10023939m.g, Thhalv10023978m.g, Thhalv10024010m.g, Thhalv10024051m.g, Thhalv10024155m.g, Thhalv10024265m.g, Thhalv10024450m.g, Thhalv10024452m.g, Thhalv10025749m.g, Thhalv10025812m.g, Thhalv10025863m.g, Thhalv10026054m.g, Thhalv10026116m.g, Thhalv10026272m.g, Thhalv10026512m.g, Thhalv10026514m.g, Thhalv10026943m.g, Thhalv10027007m.g, Thhalv10027076m.g, Thhalv10027306m.g, Thhalv10027329m.g, Thhalv10027338m.g, Thhalv10027428m.g, Thhalv10027613m.g,
Thhalv10027629m.g, Thhalv10027734m.g, Thhalv10027776m.g, Thhalv10027892m.g, Thhalv10028023m.g, Thhalv10028053m.g, Thhalv10028067m.g, Thhalv10028087m.g, Thhalv10028117m.g, Thhalv10028185m.g, Thhalv10028199m.g, Thhalv10028242m.g, Thhalv10028268m.g, Thhalv10028546m.g, Thhalv10028819m.g, Thhalv10029150m.g, Thhalv10029244m.g, Thhalv10029282m.g, Thhalv10029326m.g, Thhalv10029429m.g, Thhalv10029439m.g, Thhalv10029488m.g
